Lipid metabolism > sphingolipid biosynthesis > ceramide glucosyltransferase (GCS)
Populus trichocarpa, MapMan bin assignment (PLAZA 5.0)

Identifier: 5.4.12
Parent bin: Lipid metabolism > sphingolipid biosynthesis

Genes assigned to this bin (2):
- LOC18100466 (uncharacterized LOC18100466)
- LOC7461561 (uncharacterized LOC7461561)
